# Predicted complex GOT1L1-SERPINA1
Organism: Homo sapiens
Complex Portal accession: CPX-24398

Components:
1. SERPINA1 (Alpha-1-antitrypsin, UniProt P01009)
2. GOT1L1 (Aspartate aminotransferase, cytoplasmic 2, UniProt Q8NHS2)

hu.MAP: huMAP3_13245.1
Evidence: machine learning method evidence used in automatic assertion (ECO:0008004)